Threonine biosynthesis in Cyclobacterium marinum DSM 745

Genome GCF_000222485.1 (Bacteroidota); 3 of 3 orthologous groups present.

- ThrB, Homoserine kinase (COG0083; EC 2.7.1.39): CYCMA_RS01790 (WP_014018438.1, 314 aa)
  L-homoserine + ATP = O-phospho-L-homoserine + ADP + H(+)
- SrkA, Homoserine kinase (COG2334; EC 2.7.1.39): CYCMA_RS08050 (WP_014019679.1, 356 aa), CYCMA_RS20895 (WP_014022212.1, 323 aa)
  L-homoserine + ATP = O-phospho-L-homoserine + ADP + H(+)
- ThrC, Threonine synthase (COG0498; EC 4.2.3.1): CYCMA_RS01785 (WP_014018437.1, 430 aa), CYCMA_RS12040 (WP_014020474.1, 363 aa)
  O-phospho-L-homoserine + H2O = L-threonine + phosphate
